One subsystem of AGORA2 Bacillus vallismortis DV1 F 3, a genome-scale metabolic model of Bacillus vallismortis DV1 F 3, version 2.01: 11 reactions and 13 genes.

1. Acetyl Coenzyme A C-Acetyltransferase, EC 2.3.1.9
   2 Acetyl-CoA <=> Acetoacetyl-CoA + CoA  (cytosol)
   Genes: g.23549.CDS.360 or g.23549.CDS.2873 or g.23549.CDS.2873

2. anthranilate synthase, EC 4.1.3.27
   chorismate + L-glutamine => anthranilate + L-glutamate + H+ + Pyruvate  (cytosol)
   Genes: 1051502.3.3144_1.peg

3. anthranilate phosphoribosyltransferase, EC 2.4.2.18
   anthranilate + 5-Phospho-alpha-D-ribose 1-diphosphate => Diphosphate + N-(5-Phospho-D-ribosyl)anthranilate  (cytosol)
   Genes: 1051502.3.3145_5.peg

4. phosphoribosylanthranilate isomerase, EC 5.3.1.24
   N-(5-Phospho-D-ribosyl)anthranilate <=> 1-(2-Carboxyphenylamino)-1-deoxy-D-ribulose 5-phosphate  (cytosol)
   Genes: 1051502.3.3147_6.peg

5. indole-3-glycerol-phosphate synthase, EC 4.1.1.48
   1-(2-Carboxyphenylamino)-1-deoxy-D-ribulose 5-phosphate + H+ => C-(3-Indolyl)-glycerol 3-phosphate + CO2 + H2O  (cytosol)
   Genes: 1051502.3.3146_9.peg

6. tryptophan synthase (indoleglycerol phosphate), EC 4.2.1.20
   C-(3-Indolyl)-glycerol 3-phosphate + L-serine => Glyceraldehyde 3-phosphate + H2O + L-tryptophan  (cytosol)
   Genes: 1051502.3.3148_11.peg or 1051502.3.3149_10.peg

7. Tryptophan 2-monooxygenase, EC 1.13.12.3
   O2 + L-tryptophan => CO2 + H2O + Indole-3-acetamide  (cytosol)
   Genes: g.23549.CDS.3580

8. tryptophan transaminase, EC 2.6.1.27
   2-Oxoglutarate + L-tryptophan <=> L-glutamate + Indolepyruvate  (cytosol)
   Genes: 1051502.3.peg.3150

9. tryptophan synthase (indoleglycerol phosphate), EC 4.1.2.8, 4.2.1.20
   C-(3-Indolyl)-glycerol 3-phosphate => Glyceraldehyde 3-phosphate + Indole  (cytosol)
   Genes: 1051502.3.peg.3148 or 1051502.3.peg.3149

10. tryptophan synthase (indole), EC 4.2.1.122, 4.2.1.20
   Indole + L-serine => H2O + L-tryptophan  (cytosol)
   Genes: 1051502.3.peg.3148 or 1051502.3.peg.3149

11. anthranilate synthase 2, EC 4.1.3.27
   chorismate + Ammonium => anthranilate + H2O + H+ + Pyruvate  (cytosol)
   Genes: 1051502.3.peg.3144

Subsystem: Tryptophan metabolism